Organism: Arcticibacter pallidicorallinus. Proteins placed by automatic annotation (unreviewed entries).

Member: cysteine desulfurase (EC 2.8.1.7). Genes: iscS (B0I27_104147, A0A2T0U5L4)
  (sulfur carrier)-H + L-cysteine = (sulfur carrier)-SH + L-alanine [RHEA:43892]

Pathway: iron-sulfur cluster biosynthesis (cofactor biosynthesis) in Arcticibacter pallidicorallinus.
